Organism: Psilopogon haemacephalus. Proteins placed by automatic annotation (unreviewed entries).

Other members. Genes: Cyp7a1 (PSIHAE_R13883, A0A7K9CAE1)

Pathway: bile acid biosynthesis (lipid metabolism) in Psilopogon haemacephalus.
